# Secondary metabolism > terpenoids > terpene biosynthesis

Organism: Beta vulgaris subsp. vulgaris
Source: MapMan bin assignment (MapMan store resource 534)

Secondary metabolism > terpenoids > terpene biosynthesis > isopentenyl phosphate kinase (1):
bv6_153170_mqhd

Secondary metabolism > terpenoids > terpene biosynthesis > mono-/sesquiterpene-/diterpene synthase (15):
bv4_075540_gjxt bv4_076060_thtr bv4_085480_jqtz bv4_092310_smfk bv4_092620_mtkg bv6_140080_kuop bv7_157540_nnye bv8_184050_qfsi bv8_184060_jwrr bv8_184070_arhy bv8_186610_hfuo bv8_186630_sidp bv8_201900_eroi bv8_201930_mjfy bv_003570_qsqa

Secondary metabolism > terpenoids > terpene biosynthesis > triterpenoid synthase (4):
- bv2_035960_azac
- bv2_035990_fyxk
- bv5_108410_dxgr
- bv7_177990_otyh

Identifier: 9.1.4
Parent bin: Secondary metabolism > terpenoids
Child terms with annotated genes: Secondary metabolism > terpenoids > terpene biosynthesis > isopentenyl phosphate kinase (1); Secondary metabolism > terpenoids > terpene biosynthesis > mono-/sesquiterpene-/diterpene synthase (15); Secondary metabolism > terpenoids > terpene biosynthesis > triterpenoid synthase (4)
